Pathway: Biotin metabolism - Archangium gephyra
KEGG pathway age00780
Organism: Archangium gephyra (Prokaryotes > Bacteria > Myxococcota > Archangium)
Projected from a reference pathway through KEGG orthologs, so not all of it need apply to this organism.
Class: Metabolism > Metabolism of cofactors and vitamins

[Biotin biosynthesis, pimeloyl-ACP/CoA => biotin (module M00123, complete in this genome)]
1. Pimeloyl-[acyl-carrier protein] => 8-Amino-7-oxononanoate. Pimeloyl-[acyl-carrier protein] + L-Alanine <=> 8-Amino-7-oxononanoate + Acyl-carrier protein + CO2 (R10124, EC 2.3.1.47). Catalysed by 8-amino-7-oxononanoate synthase: AA314_02520, AA314_03234.
2. New starting compound: Pimeloyl-CoA => 8-Amino-7-oxononanoate. Pimeloyl-CoA + L-Alanine <=> 8-Amino-7-oxononanoate + CoA + CO2 (R03210, EC 2.3.1.47). Catalysed by 8-amino-7-oxononanoate synthase: AA314_02520, AA314_03234.
3. 8-Amino-7-oxononanoate => 7,8-Diaminononanoate. S-Adenosyl-L-methionine + 8-Amino-7-oxononanoate <=> S-Adenosyl-4-methylthio-2-oxobutanoate + 7,8-Diaminononanoate (R03231, EC 2.6.1.62). Catalysed by adenosylmethionine---8-amino-7-oxononanoate aminotransferase: AA314_01105.
4. 7,8-Diaminononanoate => Dethiobiotin. ATP + 7,8-Diaminononanoate + CO2 <=> ADP + Orthophosphate + Dethiobiotin (R03182, EC 6.3.3.3). Catalysed by dethiobiotin synthetase: AA314_02521.
5. Dethiobiotin => Biotin. Dethiobiotin + Sulfur donor + 2 S-Adenosyl-L-methionine + 2 e- + 2 H+ <=> Biotin + 2 L-Methionine + 2 5'-Deoxyadenosine (R01078, EC 2.8.1.6). Catalysed by biotin synthase: AA314_02519.

[Pimeloyl-ACP biosynthesis, BioC-BioH pathway, malonyl-ACP => pimeloyl-ACP (module M00572, partly present)]
1. Malonyl-[acyl-carrier protein] => Malonyl-[acp] methyl ester. S-Adenosyl-L-methionine + Malonyl-[acyl-carrier protein] <=> S-Adenosyl-L-homocysteine + Malonyl-[acp] methyl ester (R09543, EC 2.1.1.197). Catalysed by malonyl-CoA O-methyltransferase: AA314_05039.
2. Malonyl-[acp] methyl ester => 3-Ketoglutaryl-[acp] methyl ester. Malonyl-[acp] methyl ester + Malonyl-[acyl-carrier protein] <=> 3-Ketoglutaryl-[acp] methyl ester + CO2 + Acyl-carrier protein (R10115, EC 2.3.1.179, 2.3.1.41). Catalysed by 3-oxoacyl-[acyl-carrier-protein] synthase I: AA314_03188; 3-oxoacyl-[acyl-carrier-protein] synthase II: AA314_04146, AA314_04554, AA314_06710, AA314_07327, AA314_08462, AA314_08495.
3. 3-Ketoglutaryl-[acp] methyl ester => 3-Hydroxyglutaryl-[acp] methyl ester. 3-Ketoglutaryl-[acp] methyl ester + NADPH + H+ <=> 3-Hydroxyglutaryl-[acp] methyl ester + NADP+ (R10116, EC 1.1.1.100). Catalysed by 3-oxoacyl-[acyl-carrier protein] reductase: AA314_00859, AA314_00945, AA314_01338, AA314_02687, AA314_04144, AA314_04323, AA314_04555, AA314_04985, AA314_06106, AA314_06470.
4. 3-Hydroxyglutaryl-[acp] methyl ester => Enoylglutaryl-[acp] methyl ester. 3-Hydroxyglutaryl-[acp] methyl ester <=> Enoylglutaryl-[acp] methyl ester + H2O (R10117, EC 4.2.1.59). Catalysed by 3-hydroxyacyl-[acyl-carrier-protein] dehydratase: AA314_04211, AA314_08463.
5. Enoylglutaryl-[acp] methyl ester => Glutaryl-[acp] methyl ester. Reaction R10118. No gene is listed for this step.
6. Glutaryl-[acp] methyl ester => 3-Ketopimeloyl-[acp] methyl ester. Glutaryl-[acp] methyl ester + Malonyl-[acyl-carrier protein] <=> 3-Ketopimeloyl-[acp] methyl ester + CO2 + Acyl-carrier protein (R10119, EC 2.3.1.179, 2.3.1.41). Catalysed by 3-oxoacyl-[acyl-carrier-protein] synthase I: AA314_03188; 3-oxoacyl-[acyl-carrier-protein] synthase II: AA314_04146, AA314_04554, AA314_06710, AA314_07327, AA314_08462, AA314_08495.
7. 3-Ketopimeloyl-[acp] methyl ester => 3-Hydroxypimeloyl-[acp] methyl ester. 3-Ketopimeloyl-[acp] methyl ester + NADPH + H+ <=> 3-Hydroxypimeloyl-[acp] methyl ester + NADP+ (R10120, EC 1.1.1.100). Catalysed by 3-oxoacyl-[acyl-carrier protein] reductase: AA314_00859, AA314_00945, AA314_01338, AA314_02687, AA314_04144, AA314_04323, AA314_04555, AA314_04985, AA314_06106, AA314_06470.
8. 3-Hydroxypimeloyl-[acp] methyl ester => Enoylpimeloyl-[acp] methyl ester. 3-Hydroxypimeloyl-[acp] methyl ester <=> Enoylpimeloyl-[acp] methyl ester + H2O (R10121, EC 4.2.1.59). Catalysed by 3-hydroxyacyl-[acyl-carrier-protein] dehydratase: AA314_04211, AA314_08463.
9. Enoylpimeloyl-[acp] methyl ester => Pimeloyl-[acyl-carrier protein] methyl ester. Reaction R10122. No gene is listed for this step.
10. Pimeloyl-[acyl-carrier protein] methyl ester => Pimeloyl-[acyl-carrier protein]. Reaction R09725. No gene is listed for this step.

[Further reactions]
- 8-Amino-7-(carboxyamino)nonanoate => Dethiobiotin. 8-Amino-7-(carboxyamino)nonanoate + ATP <=> Dethiobiotin + ADP + Orthophosphate (R12934, EC 6.3.3.3). Catalysed by dethiobiotin synthetase: AA314_02521.
- Biotin => Biotinyl-5'-AMP. ATP + Biotin <=> Diphosphate + Biotinyl-5'-AMP (R01074, EC 6.3.4.15). Catalysed by BirA family transcriptional regulator, biotin operon repressor / biotin---[acetyl-CoA-carboxylase] ligase: AA314_06048.
- Biotinyl-5'-AMP => Holo-[carboxylase]. Biotinyl-5'-AMP + Apo-[carboxylase] <=> AMP + Holo-[carboxylase] (R05145, EC 6.3.4.15). Catalysed by BirA family transcriptional regulator, biotin operon repressor / biotin---[acetyl-CoA-carboxylase] ligase: AA314_06048.

[Other genes on the map]
- AA314_05361: 8-amino-7-oxononanoate synthase [K00654; EC 2.3.1.50]

[Modules complete in this genome]
- Biotin biosynthesis, pimeloyl-ACP/CoA => biotin (M00123)
